Organism: Lotus japonicus
Source: MapMan bin assignment (MapMan store resource 543)

Genes assigned to this bin (1):
- lotjagi1g1v0214300

MapMan bin: Plant reproduction > embryogenesis > regulatory protein (Emb506)
Identifier: 28.4.3
Parent bin: Plant reproduction > embryogenesis
